# Cyanoamino acid metabolism - Leptospira kmetyi
KEGG pathway lkm00460
Organism: Leptospira kmetyi (Prokaryotes > Bacteria > Spirochaetota > Leptospira)
The steps and any description are KEGG's general ones. This genome's genes are matched to them by orthology.
Class: Metabolism > Metabolism of other amino acids

Reactions
* 3-Cyano-L-alanine => gamma-Glutamyl-beta-cyanoalanine. 3-Cyano-L-alanine + L-Glutamate <=> gamma-Glutamyl-beta-cyanoalanine + H2O (R03970, EC 2.3.2.2). Catalysed by gamma-glutamyltranspeptidase / glutathione hydrolase: ggt (EFP84_01155), EFP84_09985.
* 3-Aminopropiononitrile => gamma-Glutamyl-beta-aminopropiononitrile. 3-Aminopropiononitrile + L-Glutamate <=> gamma-Glutamyl-beta-aminopropiononitrile + H2O (R03971, EC 2.3.2.2). Catalysed by gamma-glutamyltranspeptidase / glutathione hydrolase: ggt, EFP84_09985.
* Glycine <=> L-Serine. 5,10-Methylenetetrahydrofolate + Glycine + H2O <=> Tetrahydrofolate + L-Serine (R00945, EC 2.1.2.1). Catalysed by glycine hydroxymethyltransferase: EFP84_16165.
